# Pentose phosphate pathway - Sanguibacter biliveldensis
KEGG pathway sbil00030
Organism: Sanguibacter biliveldensis (Prokaryotes > Bacteria > Actinomycetota > Sanguibacter)
Projected from a reference pathway through KEGG orthologs, so not all of it need apply to this organism.
Only part of this genome's gene assignments is listed here.
Class: Metabolism > Carbohydrate metabolism

## Pentose phosphate pathway (Pentose phosphate cycle) (module M00004, complete in this genome)
Step 1: beta-D-Glucose 6-phosphate => D-Glucono-1,5-lactone 6-phosphate. beta-D-Glucose 6-phosphate + NADP+ <=> D-Glucono-1,5-lactone 6-phosphate + NADPH + H+ (R02736, EC 1.1.1.363, 1.1.1.49). Catalysed by glucose-6-phosphate 1-dehydrogenase: zwf (SANBI_001957). Alternatively: beta-D-Glucose 6-phosphate + NAD+ <=> D-Glucono-1,5-lactone 6-phosphate + NADH + H+ (R10907, EC 1.1.1.363). Catalysed by glucose-6-phosphate 1-dehydrogenase: zwf.
Step 2: D-Glucono-1,5-lactone 6-phosphate => 6-Phospho-D-gluconate. D-Glucono-1,5-lactone 6-phosphate + H2O <=> 6-Phospho-D-gluconate (R02035, EC 3.1.1.31). Catalysed by 6-phosphogluconolactonase: pgl (SANBI_001959).
Step 3: 6-Phospho-D-gluconate => D-Ribulose 5-phosphate. 6-Phospho-D-gluconate + NADP+ <=> D-Ribulose 5-phosphate + CO2 + NADPH + H+ (R01528, EC 1.1.1.44). Catalysed by 6-phosphogluconate dehydrogenase: gnd (SANBI_000003), gndA (SANBI_001573). Alternatively: 6-Phospho-D-gluconate + NAD+ <=> D-Ribulose 5-phosphate + CO2 + NADH + H+ (R10221, EC 1.1.1.343). Catalysed by 6-phosphogluconate dehydrogenase: gnd, gndA.
Step 4: D-Ribulose 5-phosphate <=> D-Xylulose 5-phosphate (R01529, EC 5.1.3.1). Catalysed by ribulose-phosphate 3-epimerase: rpe (SANBI_001758).
Step 5: From the product of step 3: D-Ribulose 5-phosphate <=> D-Ribose 5-phosphate. D-Ribose 5-phosphate <=> D-Ribulose 5-phosphate (R01056, EC 5.3.1.6). Catalysed by ribose 5-phosphate isomerase B: SANBI_002325, SANBI_002411.
Step 6: D-Ribose 5-phosphate + D-Xylulose 5-phosphate <=> Sedoheptulose 7-phosphate + D-Glyceraldehyde 3-phosphate. Sedoheptulose 7-phosphate + D-Glyceraldehyde 3-phosphate <=> D-Ribose 5-phosphate + D-Xylulose 5-phosphate (R01641, EC 2.2.1.1). Catalysed by transketolase: tkt (SANBI_001955).
Step 7: Sedoheptulose 7-phosphate + D-Glyceraldehyde 3-phosphate <=> D-Erythrose 4-phosphate + D-Fructose 6-phosphate (R08575, EC 2.2.1.2). Catalysed by transaldolase: tal (SANBI_001956).
Step 8: D-Erythrose 4-phosphate + D-Xylulose 5-phosphate <=> D-Fructose 6-phosphate + D-Glyceraldehyde 3-phosphate. D-Fructose 6-phosphate + D-Glyceraldehyde 3-phosphate <=> D-Erythrose 4-phosphate + D-Xylulose 5-phosphate (R01067, EC 2.2.1.1). Catalysed by transketolase: tkt.
Step 9: D-Fructose 6-phosphate <=> alpha-D-Glucose 6-phosphate. alpha-D-Glucose 6-phosphate <=> D-Fructose 6-phosphate (R13199, EC 5.3.1.9). Catalysed by glucose-6-phosphate isomerase: pgi (SANBI_000482).
Step 10: alpha-D-Glucose 6-phosphate <=> beta-D-Glucose 6-phosphate (R02739, EC 5.3.1.9). Catalysed by glucose-6-phosphate isomerase: pgi.

## Formaldehyde assimilation, ribulose monophosphate pathway (module M00345, partly present)
Step 1: D-Ribulose 5-phosphate + Formaldehyde <=> D-arabino-Hex-3-ulose 6-phosphate. Reaction R05338.
Step 2: D-arabino-Hex-3-ulose 6-phosphate <=> D-Fructose 6-phosphate. Reaction R05339.
Step 3: D-Fructose 6-phosphate => D-Fructose 1,6-bisphosphate. ATP + D-Fructose 6-phosphate <=> ADP + D-Fructose 1,6-bisphosphate (R00756, EC 2.7.1.11). Catalysed by ATP-dependent phosphofructokinase / diphosphate-dependent phosphofructokinase: SANBI_001983.
Step 4: D-Fructose 1,6-bisphosphate <=> D-Glyceraldehyde 3-phosphate. D-Fructose 1,6-bisphosphate <=> Glycerone phosphate + D-Glyceraldehyde 3-phosphate (R01068, EC 4.1.2.13). Catalysed by fructose-bisphosphate aldolase, class II: SANBI_000192, SANBI_000285, fbaA (SANBI_003434).

## Further reactions
  2-Dehydro-3-deoxy-6-phospho-D-gluconate <=> D-Glyceraldehyde 3-phosphate + Pyruvate (R05605, EC 4.1.2.14). Catalysed by 2-dehydro-3-deoxyphosphogluconate aldolase / (4S)-4-hydroxy-2-oxoglutarate aldolase: eda (SANBI_002672).
  D-Ribose 5-phosphate <=> 5-Phospho-alpha-D-ribose 1-diphosphate. ATP + D-Ribose 5-phosphate <=> AMP + 5-Phospho-alpha-D-ribose 1-diphosphate (R01049, EC 2.7.6.1). Catalysed by ribose-phosphate pyrophosphokinase: SANBI_002957.
  2-Dehydro-3-deoxy-D-gluconate => 2-Dehydro-3-deoxy-6-phospho-D-gluconate. ATP + 2-Dehydro-3-deoxy-D-gluconate <=> ADP + 2-Dehydro-3-deoxy-6-phospho-D-gluconate (R01541, EC 2.7.1.45). Catalysed by 2-dehydro-3-deoxygluconokinase: SANBI_002671.
  D-Xylulose 5-phosphate => D-Glyceraldehyde 3-phosphate. D-Xylulose 5-phosphate + Orthophosphate <=> Acetyl phosphate + D-Glyceraldehyde 3-phosphate + H2O (R01621, EC 4.1.2.9). Catalysed by xylulose-5-phosphate/fructose-6-phosphate phosphoketolase: SANBI_002818.
  D-Fructose 6-phosphate <=> D-Fructose 1,6-bisphosphate. Diphosphate + D-Fructose 6-phosphate <=> Orthophosphate + D-Fructose 1,6-bisphosphate (R00764, EC 2.7.1.90). Catalysed by diphosphate-dependent phosphofructokinase: SANBI_001507; ATP-dependent phosphofructokinase / diphosphate-dependent phosphofructokinase: SANBI_001983.
  alpha-D-Glucose 6-phosphate <=> beta-D-Fructose 6-phosphate (R02740, EC 5.3.1.9). Catalysed by glucose-6-phosphate isomerase: pgi.
  D-Gluconic acid => 6-Phospho-D-gluconate. ATP + D-Gluconic acid <=> ADP + 6-Phospho-D-gluconate (R01737, EC 2.7.1.12). Catalysed by gluconokinase: SANBI_003659.
  D-Ribose <=> D-Ribose 5-phosphate. ATP + D-Ribose <=> ADP + D-Ribose 5-phosphate (R01051, EC 2.7.1.15). Catalysed by ribokinase: SANBI_000112.
  alpha-D-Ribose 1-phosphate <=> D-Ribose 5-phosphate (R01057, EC 5.4.2.2). Catalysed by phosphoglucomutase: pgm (SANBI_000158).
  2-Deoxy-D-ribose 5-phosphate <=> D-Glyceraldehyde 3-phosphate. 2-Deoxy-D-ribose 5-phosphate <=> D-Glyceraldehyde 3-phosphate + Acetaldehyde (R01066, EC 4.1.2.4). Catalysed by deoxyribose-phosphate aldolase: deoC (SANBI_002508).
  Deoxyribose <=> 2-Deoxy-D-ribose 5-phosphate. 2-Deoxy-D-ribose 5-phosphate + ADP <=> Deoxyribose + ATP (R02750, EC 2.7.1.15). Catalysed by ribokinase: SANBI_000112.

## Modules complete in this genome
  Glucuronate degradation, glucuronate => pyruvate + glyceraldehyde-3P (M00061)
  Pentose phosphate pathway (Pentose phosphate cycle) (M00004)
  PRPP biosynthesis, ribose-5P => PRPP (M00005)
  Pentose phosphate pathway, oxidative phase, glucose-6P => ribulose-5P (M00006)
  Pentose phosphate pathway, non-oxidative phase, fructose-6P => ribose-5P (M00007)
